Butanoate metabolism in Bacillus nakamurai

Class: Lipid metabolism. Proteins placed by automatic annotation (unreviewed entries).

Other members. Genes: AXI58_17305 (A0A150F6J0)
